# protein > synthesis > ribosomal protein > eukaryotic > 40S subunit > S10

Organism: Eucalyptus grandis
Source: MapMan bin assignment (MapMan 3, Phytozome 201)

Genes assigned to this bin (2):
- LOC104443844 (40S ribosomal protein S10-1)
- EUGRSUZ_D01820

Identifier: 29.2.1.2.1.10
Parent bin: protein > synthesis > ribosomal protein > eukaryotic > 40S subunit
